MapMan bin: Carbohydrate metabolism > starch metabolism > biosynthesis > starch synthase activities > starch synthase (SSIV)
Species: Acer truncatum
Database: MapMan bin assignment (PLAZA 5.0)
Identifier: 3.2.2.4.4
Parent bin: Carbohydrate metabolism > starch metabolism > biosynthesis > starch synthase activities

Genes assigned to this bin (1):
- Atru.chr10.1352
